Chromatin organisation > DNA methylation > RNA-directed DNA methylation (RdDM) pathway > DNA methylation accessory complex (DDR) > component DRD1
Punica granatum, MapMan bin assignment (PLAZA 5.0)

Identifier: 12.5.1.14.1
Parent bin: Chromatin organisation > DNA methylation > RNA-directed DNA methylation (RdDM) pathway > DNA methylation accessory complex (DDR)

Genes assigned to this bin (2):
- PGR042G3366
- PGR042G0782
